Organism: Olea europaea
Source: MapMan bin assignment (PLAZA 5.0)

Genes assigned to this bin (1):
- Oeu020638.1

MapMan bin: Vesicle trafficking > post-Golgi trafficking > vesicle tethering > GARP/EARP complexes > component VPS52/POK
Identifier: 22.3.4.8.2
Parent bin: Vesicle trafficking > post-Golgi trafficking > vesicle tethering > GARP/EARP complexes
